A KEGG organism pathway
Organism: Camellia sinensis (tea plant) (Eukaryotes > Plants > Eudicots > Tea family)
Projected from a reference pathway through KEGG orthologs, so not all of it need apply to this organism.

## Reactions
  L-Tyrosine => L-Tyrosyl-tRNA(Tyr). ATP + L-Tyrosine + tRNA(Tyr) <=> AMP + Diphosphate + L-Tyrosyl-tRNA(Tyr) (R02918, EC 6.1.1.1). Catalysed by tyrosyl-tRNA synthetase: 114261922, 114302161, 114314689, 114322070.
  L-Alanine => L-Alanyl-tRNA. ATP + L-Alanine + tRNA(Ala) <=> AMP + Diphosphate + L-Alanyl-tRNA (R03038, EC 6.1.1.7). Catalysed by alanyl-tRNA synthetase: 114264792, ALATS (114273164).
  L-Arginine => L-Arginyl-tRNA(Arg). ATP + L-Arginine + tRNA(Arg) <=> AMP + Diphosphate + L-Arginyl-tRNA(Arg) (R03646, EC 6.1.1.19). Catalysed by arginyl-tRNA synthetase: 114285327, 114289079.
  L-Asparagine => L-Asparaginyl-tRNA(Asn). ATP + L-Asparagine + tRNA(Asn) <=> AMP + Diphosphate + L-Asparaginyl-tRNA(Asn) (R03648, EC 6.1.1.22). Catalysed by asparaginyl-tRNA synthetase: 114261510, 114268055, NS1 (114292573), 114311740, NS2 (114317950).
  L-Asparaginyl-tRNA(Asn) => L-Aspartyl-tRNA(Asn). L-Asparaginyl-tRNA(Asn) + L-Glutamate + Orthophosphate + ADP <=> L-Aspartyl-tRNA(Asn) + L-Glutamine + ATP + H2O (R04212, EC 6.3.5.6). Catalysed by aspartyl-tRNA(Asn)/glutamyl-tRNA(Gln) amidotransferase subunit A: 114273948; aspartyl-tRNA(Asn)/glutamyl-tRNA(Gln) amidotransferase subunit B: GATB (114257784); aspartyl-tRNA(Asn)/glutamyl-tRNA(Gln) amidotransferase subunit C: 114313349, 114313690.
  L-Cysteine => L-Cysteinyl-tRNA(Cys). ATP + L-Cysteine + tRNA(Cys) <=> AMP + Diphosphate + L-Cysteinyl-tRNA(Cys) (R03650, EC 6.1.1.16). Catalysed by cysteinyl-tRNA synthetase: 114294669, 114305468.
  L-Glutamine => Glutaminyl-tRNA. ATP + L-Glutamine + tRNA(Gln) <=> AMP + Diphosphate + Glutaminyl-tRNA (R03652, EC 6.1.1.18). Catalysed by glutaminyl-tRNA synthetase: 114272251, 114273130, 114285690.
  Glutaminyl-tRNA => L-Glutamyl-tRNA(Gln). Glutaminyl-tRNA + L-Glutamate + Orthophosphate + ADP <=> L-Glutamyl-tRNA(Gln) + L-Glutamine + ATP + H2O (R03905, EC 6.3.5.7). Catalysed by aspartyl-tRNA(Asn)/glutamyl-tRNA(Gln) amidotransferase subunit A: 114273948; aspartyl-tRNA(Asn)/glutamyl-tRNA(Gln) amidotransferase subunit B: GATB; aspartyl-tRNA(Asn)/glutamyl-tRNA(Gln) amidotransferase subunit C: 114313349, 114313690.
  Glycine => Glycyl-tRNA(Gly). ATP + Glycine + tRNA(Gly) <=> AMP + Diphosphate + Glycyl-tRNA(Gly) (R03654, EC 6.1.1.14). Catalysed by glycyl-tRNA synthetase: 114270892, 114296568; glycyl-tRNA synthetase: EDD1 (114278379).
  L-Histidine => L-Histidyl-tRNA(His). ATP + L-Histidine + tRNA(His) <=> AMP + Diphosphate + L-Histidyl-tRNA(His) (R03655, EC 6.1.1.21). Catalysed by histidyl-tRNA synthetase: 114279902, HRS1 (114282913), 114290775.
  L-Isoleucine => L-Isoleucyl-tRNA(Ile). ATP + L-Isoleucine + tRNA(Ile) <=> AMP + Diphosphate + L-Isoleucyl-tRNA(Ile) (R03656, EC 6.1.1.5). Catalysed by isoleucyl-tRNA synthetase: OVA2 (114276241), 114285889.
  L-Leucine => L-Leucyl-tRNA. ATP + L-Leucine + tRNA(Leu) <=> AMP + Diphosphate + L-Leucyl-tRNA (R03657, EC 6.1.1.4). Catalysed by leucyl-tRNA synthetase: EMB2369 (114266444), 114299327, 114320484, 114322224.
  L-Lysine => L-Lysyl-tRNA. ATP + L-Lysine + tRNA(Lys) <=> AMP + Diphosphate + L-Lysyl-tRNA (R03658, EC 6.1.1.6). Catalysed by lysyl-tRNA synthetase, class II: 114266842, 114275129, 114299382.
  L-Methionine => L-Methionyl-tRNA. ATP + L-Methionine + tRNA(Met) <=> AMP + Diphosphate + L-Methionyl-tRNA (R03659, EC 6.1.1.10). Catalysed by methionyl-tRNA synthetase: OVA1 (114262191), 114263165, 114267413.
  L-Methionyl-tRNA + 10-Formyltetrahydrofolate <=> Tetrahydrofolate + N-Formylmethionyl-tRNA (R03940, EC 2.1.2.9). Catalysed by methionyl-tRNA formyltransferase: PDE194 (114267410).
  L-Phenylalanine => L-Phenylalanyl-tRNA(Phe). ATP + L-Phenylalanine + tRNA(Phe) <=> AMP + Diphosphate + L-Phenylalanyl-tRNA(Phe) (R03660, EC 6.1.1.20). Catalysed by phenylalanyl-tRNA synthetase alpha chain: 114271447, 114285742, 114289916, 114312834; phenylalanyl-tRNA synthetase beta chain: 114283430.
  L-Proline => L-Prolyl-tRNA(Pro). ATP + L-Proline + tRNA(Pro) <=> AMP + Diphosphate + L-Prolyl-tRNA(Pro) (R03661, EC 6.1.1.15). Catalysed by prolyl-tRNA synthetase: 114256977, 114287451, OVA6 (114321667).
  L-Serine => L-Seryl-tRNA(Ser). ATP + L-Serine + tRNA(Ser) <=> AMP + Diphosphate + L-Seryl-tRNA(Ser) (R03662, EC 6.1.1.11). Catalysed by seryl-tRNA synthetase: 114285560, SRS (114297776), 114302893, 114319177.
  L-Threonine => L-Threonyl-tRNA(Thr). ATP + L-Threonine + tRNA(Thr) <=> AMP + Diphosphate + L-Threonyl-tRNA(Thr) (R03663, EC 6.1.1.3). Catalysed by threonyl-tRNA synthetase: 114256190, EMB2761 (114301659), 114320273.
  L-Tryptophan => L-Tryptophanyl-tRNA(Trp). ATP + L-Tryptophan + tRNA(Trp) <=> AMP + Diphosphate + L-Tryptophanyl-tRNA(Trp) (R03664, EC 6.1.1.2). Catalysed by tryptophanyl-tRNA synthetase: 114267545, OVA4 (114280518), 114321426, 114323399.
  L-Valine => L-Valyl-tRNA(Val). ATP + L-Valine + tRNA(Val) <=> AMP + Diphosphate + L-Valyl-tRNA(Val) (R03665, EC 6.1.1.9). Catalysed by valyl-tRNA synthetase: 114261127, 114290175, EMB2247 (114311191).
  L-Aspartate => L-Aspartyl-tRNA(Asp). tRNA(Asp) + L-Aspartate + ATP <=> L-Aspartyl-tRNA(Asp) + Diphosphate + AMP (R05577, EC 6.1.1.12). Catalysed by aspartyl-tRNA synthetase: 114275214; aspartyl-tRNA synthetase: 114301698.
  L-Glutamate => L-Glutamyl-tRNA(Glu). tRNA(Glu) + L-Glutamate + ATP <=> L-Glutamyl-tRNA(Glu) + Diphosphate + AMP (R05578, EC 6.1.1.17). Catalysed by glutamyl-tRNA synthetase: 114283104, 114283425.
  L-Serine => L-Seryl-tRNA(Sec). ATP + L-Serine + tRNA(Sec) <=> AMP + Diphosphate + L-Seryl-tRNA(Sec) (R08218, EC 6.1.1.11). Catalysed by seryl-tRNA synthetase: 114285560, SRS, 114302893, 114319177.

## Other genes on the map
  tRNA-His (GUG) (14412384): tRNA-His [K14226]
  tRNA-Lys (UUU) (14412385): tRNA-Lys [K14229]
  tRNA-Gln (UUG) (14412388): tRNA-Gln [K14223]
  tRNA-Ser (GCU) (14412391): tRNA-Ser [K14233]
  tRNA-Gly (UCC) (14412392): tRNA-Gly [K14225]
  tRNA-Arg (UCU) (14412393): tRNA-Arg [K14219]
  tRNA-Cys (GCA) (14412402): tRNA-Cys [K14222]
  tRNA-Asp (GUC) (14412405): tRNA-Asp [K14221]
  tRNA-Tyr (GUA) (14412406): tRNA-Tyr [K14236]
  tRNA-Glu (UUC) (14412407): tRNA-Glu [K14224]
  tRNA-Thr (GGU) (14412408): tRNA-Thr [K14234]
  tRNA-Ser (UGA) (14412411): tRNA-Ser [K14233]
  tRNA-Gly (GCC) (14412413): tRNA-Gly [K14225]
  tRNA-fM (CAU) (14412414): tRNA-Met [K14230]
  tRNA-Ser (GGA) (14412419): tRNA-Ser [K14233]
  tRNA-Thr (UGU) (14412421): tRNA-Thr [K14234]
  tRNA-Leu (UAA) (14412422): tRNA-Leu [K14228]
  tRNA-Phe (GAA) (14412423): tRNA-Phe [K14231]
  tRNA-Val (UAC) (14412427): tRNA-Val [K14237]
  tRNA-Met (CAU) (14412428): tRNA-Met [K14230]
  tRNA-Trp (CCA) (14412443): tRNA-Trp [K14235]
  tRNA-Pro (UGG) (14412444): tRNA-Pro [K14232]
  tRNA-His (CAU) (14412469): tRNA-His [K14230]
  tRNA-Leu (CAA) (14412472): tRNA-Leu [K14228]
  tRNA-Val (GAC) (14412475): tRNA-Val [K14237]
  tRNA-Ile (GAU) (14412477): tRNA-Ile [K14227]
  tRNA-Ala (UGC) (14412478): tRNA-Ala [K14218]
  tRNA-Arg (ACG) (14412482): tRNA-Arg [K14219]
  tRNA-Asn (GUU) (14412483): tRNA-Asn [K14220]
  tRNA-Leu (UAG) (14412487): tRNA-Leu [K14228]
  tRNA-Asn (GUU) (14412498): tRNA-Asn [K14220]
  tRNA-Arg (ACG) (14412499): tRNA-Arg [K14219]
  tRNA-Ala (UGC) (14412503): tRNA-Ala [K14218]
  tRNA-Ile (GAU) (14412504): tRNA-Ile [K14227]
  tRNA-Val (GAC) (14412507): tRNA-Val [K14237]
  tRNA-Leu (CAA) (14412510): tRNA-Leu [K14228]
  tRNA-His (CAU) (14412513): tRNA-His [K14230]
  trnV-GAC (40867527): tRNA-Val [K14237]
  trnM-CAU (40867534): tRNA-Met [K14230]
  trnN-AUU (40867542): tRNA-Asn [K14220]
  trnS-UGA (40867547): tRNA-Ser [K14233]
  trnM-CAU (40867551): tRNA-Met [K14230]
  trnK-UUU (40867554): tRNA-Lys [K14229]
  trnD-GUC (40867557): tRNA-Asp [K14221]
  trnS-GCU (40867559): tRNA-Ser [K14233]
  trnP-UGG (40867565): tRNA-Pro [K14232]
  trnF-GAA (40867566): tRNA-Phe [K14231]
  trnS-GCU (40867567): tRNA-Ser [K14233]
  trnY-GUA (40867568): tRNA-Tyr [K14236]
  trnN-GUU (40867569): tRNA-Asn [K14220]
  trnC-GCA (40867570): tRNA-Cys [K14222]
  trnM-CAU (40867571): tRNA-Met [K14230]
  trnM-CAU (40867577): tRNA-Met [K14230]

## Compounds on the reference map, across all species
L-Glutamate; Glycine; L-Alanine; L-Lysine; L-Aspartate; L-Arginine; L-Glutamine; L-Serine; L-Methionine; L-Tryptophan; L-Phenylalanine; L-Tyrosine; L-Cysteine; Tetrahydrofolate; L-Leucine; L-Histidine; L-Proline; L-Asparagine; L-Valine; L-Threonine; 10-Formyltetrahydrofolate; L-Isoleucine; L-Alanyl-tRNA; O-Phospho-L-serine; L-Lysyl-tRNA; L-Leucyl-tRNA; L-Arginyl-tRNA(Arg); Glutaminyl-tRNA; Glycyl-tRNA(Gly); L-Methionyl-tRNA; L-Seryl-tRNA(Ser); L-Valyl-tRNA(Val); L-Prolyl-tRNA(Pro); L-Tyrosyl-tRNA(Tyr); L-Aspartyl-tRNA(Asp); L-Glutamyl-tRNA(Glu); L-Histidyl-tRNA(His); L-Threonyl-tRNA(Thr); L-Cysteinyl-tRNA(Cys); L-Isoleucyl-tRNA(Ile); N-Formylmethionyl-tRNA; L-Asparaginyl-tRNA(Asn); L-Phenylalanyl-tRNA(Phe); L-Tryptophanyl-tRNA(Trp); L-Glutamyl-tRNA(Gln); L-Aspartyl-tRNA(Asn); L-Seryl-tRNA(Sec); L-Selenocysteinyl-tRNA(Sec); L-Pyrrolysine; O-Phosphoseryl-tRNA(Sec); O-Phosphoseryl-tRNA(Cys); L-Pyrrolysyl-tRNA(Pyl)

This pathway is Aminoacyl-tRNA biosynthesis - Camellia sinensis (tea plant).
KEGG pathway csin00970
Class: Genetic Information Processing > Translation

## Related pathways
  Alanine, aspartate and glutamate metabolism; Glycine, serine and threonine metabolism; Cysteine and methionine metabolism; Valine, leucine and isoleucine biosynthesis; Lysine biosynthesis; Arginine and proline metabolism; Histidine metabolism; Tryptophan metabolism; Phenylalanine, tyrosine and tryptophan biosynthesis
